Pathway: Valine, leucine and isoleucine biosynthesis - Paraburkholderia hospita
KEGG pathway phs00290
Organism: Paraburkholderia hospita (Prokaryotes > Bacteria > Betaproteobacteria > Paraburkholderia)
Projected from a reference pathway through KEGG orthologs, so not all of it need apply to this organism.
Class: Metabolism > Amino acid metabolism

Valine/isoleucine biosynthesis, pyruvate => valine / 2-oxobutanoate => isoleucine (module M00019, complete in this genome):
1. Pyruvate => (S)-2-Acetolactate. (S)-2-Acetolactate + CO2 <=> 2 Pyruvate (R00226, EC 2.2.1.6). Catalysed by acetolactate synthase I/II/III large subunit: ilvB (C2L64_34015), C2L64_17860, ilvB (C2L64_11525), C2L64_32600, C2L64_11785, C2L64_33555; acetolactate synthase I/III small subunit: C2L64_11520.
2. (S)-2-Acetolactate <=> 3-Hydroxy-3-methyl-2-oxobutanoic acid (R05071, EC 1.1.1.86). Catalysed by ketol-acid reductoisomerase: C2L64_11515.
3. 3-Hydroxy-3-methyl-2-oxobutanoic acid <=> (R)-2,3-Dihydroxy-3-methylbutanoate. (R)-2,3-Dihydroxy-3-methylbutanoate + NADP+ <=> 3-Hydroxy-3-methyl-2-oxobutanoic acid + NADPH + H+ (R04440, EC 1.1.1.86). Catalysed by ketol-acid reductoisomerase: C2L64_11515.
Alternative to steps 2-3: (S)-2-Acetolactate => (R)-2,3-Dihydroxy-3-methylbutanoate. (R)-2,3-Dihydroxy-3-methylbutanoate + NADP+ <=> (S)-2-Acetolactate + NADPH + H+ (R04439, EC 1.1.1.86). Catalysed by ketol-acid reductoisomerase: C2L64_11515.
4. (R)-2,3-Dihydroxy-3-methylbutanoate => 3-Methyl-2-oxobutanoic acid. (R)-2,3-Dihydroxy-3-methylbutanoate <=> 3-Methyl-2-oxobutanoic acid + H2O (R04441, EC 4.2.1.9). Catalysed by dihydroxy-acid dehydratase: ilvD (C2L64_12465), C2L64_27920.
5. 3-Methyl-2-oxobutanoic acid => L-Valine. L-Valine + 2-Oxoglutarate <=> 3-Methyl-2-oxobutanoic acid + L-Glutamate (R01214, EC 2.6.1.42). Catalysed by branched-chain amino acid aminotransferase: C2L64_02525.
6. New starting compound: 2-Oxobutanoate => (S)-2-Aceto-2-hydroxybutanoate. Pyruvate + 2-Oxobutanoate <=> (S)-2-Aceto-2-hydroxybutanoate + CO2 (R08648, EC 2.2.1.6). Catalysed by acetolactate synthase I/II/III large subunit: ilvB, C2L64_17860, C2L64_32600, C2L64_11785, C2L64_33555; acetolactate synthase I/III small subunit: C2L64_11520.
7. (S)-2-Aceto-2-hydroxybutanoate <=> (R)-3-Hydroxy-3-methyl-2-oxopentanoate (R05069, EC 1.1.1.86). Catalysed by ketol-acid reductoisomerase: C2L64_11515.
8. (R)-3-Hydroxy-3-methyl-2-oxopentanoate <=> (R)-2,3-Dihydroxy-3-methylpentanoate. (R)-2,3-Dihydroxy-3-methylpentanoate + NADP+ <=> (R)-3-Hydroxy-3-methyl-2-oxopentanoate + NADPH + H+ (R05068, EC 1.1.1.86). Catalysed by ketol-acid reductoisomerase: C2L64_11515.
9. (R)-2,3-Dihydroxy-3-methylpentanoate => (S)-3-Methyl-2-oxopentanoic acid. (R)-2,3-Dihydroxy-3-methylpentanoate <=> (S)-3-Methyl-2-oxopentanoic acid + H2O (R05070, EC 4.2.1.9). Catalysed by dihydroxy-acid dehydratase: ilvD, C2L64_27920.
10. (S)-3-Methyl-2-oxopentanoic acid => L-Isoleucine. L-Isoleucine + 2-Oxoglutarate <=> (S)-3-Methyl-2-oxopentanoic acid + L-Glutamate (R02199, EC 2.6.1.42). Catalysed by branched-chain amino acid aminotransferase: C2L64_02525.

Leucine biosynthesis, 2-oxoisovalerate => 2-oxoisocaproate (module M00432, complete in this genome):
1. 3-Methyl-2-oxobutanoic acid + Acetyl-CoA => alpha-Isopropylmalate. alpha-Isopropylmalate + CoA <=> Acetyl-CoA + 3-Methyl-2-oxobutanoic acid + H2O (R01213, EC 2.3.3.13). Catalysed by 2-isopropylmalate synthase: C2L64_11495, leuA (C2L64_01700).
2. alpha-Isopropylmalate <=> (2R,3S)-3-Isopropylmalate. alpha-Isopropylmalate <=> 2-Isopropylmaleate + H2O (R03968, EC 4.2.1.33). Catalysed by 3-isopropylmalate/(R)-2-methylmalate dehydratase large subunit: C2L64_43960, leuC (C2L64_20980), C2L64_21075, leuC (C2L64_31915), leuC (C2L64_40845); 3-isopropylmalate/(R)-2-methylmalate dehydratase small subunit: leuD (C2L64_20985), C2L64_21080, leuD (C2L64_31905), leuD (C2L64_40850). Then: (2R,3S)-3-Isopropylmalate <=> 2-Isopropylmaleate + H2O (R04001, EC 4.2.1.33). Catalysed by 3-isopropylmalate/(R)-2-methylmalate dehydratase large subunit: C2L64_43960, leuC, C2L64_21075; 3-isopropylmalate/(R)-2-methylmalate dehydratase small subunit: leuD, C2L64_21080.
3. (2R,3S)-3-Isopropylmalate => 4-Methyl-2-oxopentanoate. (2R,3S)-3-Isopropylmalate + NAD+ <=> (2S)-2-Isopropyl-3-oxosuccinate + NADH + H+ (R04426, EC 1.1.1.85). Catalysed by 3-isopropylmalate dehydrogenase: leuB (C2L64_20990), leuB (C2L64_31900). Then: 4-Methyl-2-oxopentanoate + CO2 <=> (2S)-2-Isopropyl-3-oxosuccinate (R01652). Non-enzymatic.

Isoleucine biosynthesis, pyruvate => 2-oxobutanoate (module M00535, partly present):
1. Pyruvate => (R)-2-Methylmalate. Reaction R07399. No gene is listed for this step.
2. (R)-2-Methylmalate => 2-Methylmaleate. (R)-2-Methylmalate <=> 2-Methylmaleate + H2O (R03896, EC 4.2.1.35). Catalysed by 3-isopropylmalate/(R)-2-methylmalate dehydratase large subunit: C2L64_43960, leuC, C2L64_21075; 3-isopropylmalate/(R)-2-methylmalate dehydratase small subunit: leuD, C2L64_21080.
3. 2-Methylmaleate => D-erythro-3-Methylmalate. 2-Methylmaleate + H2O <=> D-erythro-3-Methylmalate (R03898, EC 4.2.1.35). Catalysed by 3-isopropylmalate/(R)-2-methylmalate dehydratase large subunit: C2L64_43960, leuC, C2L64_21075; 3-isopropylmalate/(R)-2-methylmalate dehydratase small subunit: leuD, C2L64_21080.
4. D-erythro-3-Methylmalate => 2-Oxobutanoate. 2-Oxobutanoate + CO2 + NADH + H+ <=> D-erythro-3-Methylmalate + NAD+ (R00994, EC 1.1.1.85). Catalysed by 3-isopropylmalate dehydrogenase: leuB.

Further reactions:
L-Threonine => 2-Oxobutanoate. L-Threonine <=> 2-Oxobutanoate + Ammonia (R00996, EC 4.3.1.19). Catalysed by threonine dehydratase: C2L64_08890, C2L64_43410, ilvA (C2L64_02075); L-serine/L-threonine ammonia-lyase: C2L64_25715.
3-Methyl-2-oxobutanoic acid <=> L-Valine. L-Valine + Pyruvate <=> 3-Methyl-2-oxobutanoic acid + L-Alanine (R01215, EC 2.6.1.66). Catalysed by alanine-synthesizing transaminase: C2L64_09235.
3-Methyl-2-oxobutanoic acid => L-Valine. L-Valine + H2O + NAD+ <=> 3-Methyl-2-oxobutanoic acid + Ammonia + NADH + H+ (R01434, EC 1.4.1.9). Catalysed by leucine dehydrogenase: C2L64_19505.
(S)-3-Methyl-2-oxopentanoic acid => L-Isoleucine. L-Isoleucine + NAD+ + H2O <=> (S)-3-Methyl-2-oxopentanoic acid + Ammonia + NADH + H+ (R02196, EC 1.4.1.9). Catalysed by leucine dehydrogenase: C2L64_19505.
L-Leucine <=> 4-Methyl-2-oxopentanoate. L-Leucine + H2O + NAD+ <=> 4-Methyl-2-oxopentanoate + Ammonia + NADH + H+ (R01088, EC 1.4.1.9). Catalysed by leucine dehydrogenase: C2L64_19505.
L-Leucine <=> 4-Methyl-2-oxopentanoate. L-Leucine + 2-Oxoglutarate <=> 4-Methyl-2-oxopentanoate + L-Glutamate (R01090, EC 2.6.1.42). Catalysed by branched-chain amino acid aminotransferase: C2L64_02525.

Compounds on the reference map, across all species:
Pyruvate; Acetyl-CoA; 2-Oxobutanoate; L-Leucine; 3-Methyl-2-oxobutanoic acid; L-Valine; L-Threonine; 4-Methyl-2-oxopentanoate; L-Isoleucine; (S)-3-Methyl-2-oxopentanoic acid; 2-Methylmaleate; alpha-Isopropylmalate; (R)-2-Methylmalate; 2-Isopropylmaleate; 3-Hydroxy-3-methyl-2-oxobutanoic acid; (2S)-2-Isopropyl-3-oxosuccinate; (R)-2,3-Dihydroxy-3-methylbutanoate; (2R,3S)-3-Isopropylmalate; (S)-2-Aceto-2-hydroxybutanoate; (R)-2,3-Dihydroxy-3-methylpentanoate; (S)-2-Acetolactate; D-erythro-3-Methylmalate; (R)-3-Hydroxy-3-methyl-2-oxopentanoate

Modules complete in this genome:
Valine/isoleucine biosynthesis, pyruvate => valine / 2-oxobutanoate => isoleucine (M00019)
Isoleucine biosynthesis, threonine => 2-oxobutanoate => isoleucine (M00570)
Leucine biosynthesis, 2-oxoisovalerate => 2-oxoisocaproate (M00432)

Related pathways:
Glycine, serine and threonine metabolism; Valine, leucine and isoleucine degradation; Pyruvate metabolism
